Sesquiterpenoid and triterpenoid biosynthesis - Bradyrhizobium ottawaense
KEGG pathway bot00909
Organism: Bradyrhizobium ottawaense (Prokaryotes > Bacteria > Alphaproteobacteria > Bradyrhizobium)
Projected from a reference pathway through KEGG orthologs, so not all of it need apply to this organism.
Class: Metabolism > Metabolism of terpenoids and polyketides

Sesquiterpenoids (C15 terpenoids) are a group of terpenoids consisting of three isoprene units. They are derive from farnesyl diphosphate (FPP) and can be cyclized to produce various skeletal structures. Sesquiterpenoid biosynthesis begins with the loss of diphosphate from FPP under the action of sesquiterpene synthesis enzymes, generating an allylic cation that is highly susceptible to intramolecular attacks. Cyclization of the farnesyl cation may take place onto either of the remaining double bonds with the result that 6-, 10-, or 11-membered rings may be formed. Many sesquiterpenoids have been isolated from plants, fungi, marine organisms, and Streptomyces species. This map shows a few examples of acyclic and cyclic sesquiterpenoids.

Reactions:
  Squalene <=> Diploptene (R07322, EC 5.4.99.17). Catalysed by squalene-hopene/tetraprenyl-beta-curcumene cyclase: shc (CIT37_38575).
  Squalene => Diplopterol. Squalene + H2O <=> Diplopterol (R07323, EC 4.2.1.129). Catalysed by squalene-hopene/tetraprenyl-beta-curcumene cyclase: shc.

Compounds on the reference map, across all species:
trans,trans-Farnesyl diphosphate; Squalene; (S)-2,3-Epoxysqualene; (2E,6E)-Farnesol; Pentalenene; Trichodiene; Aristolochene; (2Z,6E)-Farnesol; Presqualene diphosphate; 2-trans,6-trans-Farnesal; PR-toxin; Nivalenol; Tetrahymanol; Diplopterol; Diploptene; delta-Cadinene; Gossypol; alpha-Amyrin; beta-Amyrin; Lupeol; Taraxerol; Costunolide; Capsidiol; beta-Caryophyllene; alpha-Farnesene; beta-Farnesene; Germacrene B; Humulene; Longifolene; Nerolidol; beta-Selinene; Solavetivone; Vetispiradiene; Amorpha-4,11-diene; (+)-Germacrene A; (-)-Germacrene D; (1E,4S,5E,7R)-Germacra-1(10),5-dien-11-ol; (+)-epi-Isozizaene; Geosmin; (S)-beta-Bisabolene; gamma-Bisabolene; gamma-Humulene; (+)-Valencene; (5S)-Albaflavenol; Albaflavenone; (5R)-Albaflavenol; 8-epi-Cedrol; Germacra-1(10),4,11(13)-trien-12-ol; Germacrene A acid; 5-Epiaristolochene; Solavetivol; 24-Hydroxy-beta-amyrin; (+)-alpha-Santalene; (+)-alpha-Barbatene; (+)-delta-Selinene; (3R,6E)-Nerolidol; Germacrene C; (E)-gamma-Bisabolene; (E)-alpha-Bisabolene; (S)-beta-Macrocarpene; cis-Muurola-3,5-diene; Patchoulol; Isomultiflorenol; Cucurbitadienol; Protostadienol; Arabidiol; Dammarenediol-II; Thalianol; Germanicol; Dammara-20,24-diene; Camelliol C; Lupan-3beta,20-diol; (+)-beta-Chamigrene; Parkeol; Pentalen-13-al; (+)-beta-Caryophyllene; (+)-Caryolan-1-ol; 7-epi-alpha-Selinene; 5-epi-alpha-Selinene; Avermitilol; Achilleol B; alpha-seco-Amyrin; Marneral; beta-seco-Amyrin; Tirucalla-7,24-dien-3beta-ol; Baruol; (E)-2-epi-beta-Caryophyllene; (+)-epi-alpha-Bisabolol; (+)-Thujopsene

Related pathways:
  Terpenoid backbone biosynthesis
